A KEGG organism pathway
Organism: Candidatus Sulfurimonas baltica (Prokaryotes > Bacteria > Campylobacterota > Sulfurimonas)
Genes are placed on KEGG's reference pathway by orthology. The organism may not use every step.

Reaction sequence 1
Step 1: L-Serine <=> O-Acetyl-L-serine. L-Serine + Acetyl-CoA <=> O-Acetyl-L-serine + CoA (R00586, EC 2.3.1.30). Catalysed by serine O-acetyltransferase: cysE (HUE88_06180).
Step 2: O-Acetyl-L-serine + Hydrogen sulfide => L-Cysteine. O-Acetyl-L-serine + Hydrogen sulfide <=> L-Cysteine + Acetate (R00897, EC 2.5.1.47). Catalysed by cysteine synthase: cysK (HUE88_10875).

Reaction sequence 2 (genes listed for only part of it)
Step 1: L-Aspartate => 4-Phospho-L-aspartate. ATP + L-Aspartate <=> ADP + 4-Phospho-L-aspartate (R00480, EC 2.7.2.4). Catalysed by aspartate kinase: HUE88_10140.
Step 2: 4-Phospho-L-aspartate => L-Aspartate 4-semialdehyde. L-Aspartate 4-semialdehyde + Orthophosphate + NADP+ <=> 4-Phospho-L-aspartate + NADPH + H+ (R02291, EC 1.2.1.11). Catalysed by aspartate-semialdehyde dehydrogenase: HUE88_09325.
Step 3: L-Aspartate 4-semialdehyde <=> L-Homoserine. L-Homoserine + NAD+ <=> L-Aspartate 4-semialdehyde + NADH + H+ (R01773, EC 1.1.1.3). Catalysed by homoserine dehydrogenase: HUE88_12415. Alternatively: L-Homoserine + NADP+ <=> L-Aspartate 4-semialdehyde + NADPH + H+ (R01775, EC 1.1.1.3). Catalysed by homoserine dehydrogenase: HUE88_12415.
Step 4: L-Homoserine <=> O-Succinyl-L-homoserine. Succinyl-CoA + L-Homoserine <=> CoA + O-Succinyl-L-homoserine (R01777, EC 2.3.1.46). Catalysed by homoserine O-acetyltransferase/O-succinyltransferase: HUE88_08480.
Step 5: O-Succinyl-L-homoserine => L-Cystathionine. Reaction R03260. No gene is listed for this step.
Step 6: From the product of step 3: L-Homoserine => O-Phospho-L-homoserine. ATP + L-Homoserine <=> ADP + O-Phospho-L-homoserine (R01771, EC 2.7.1.39). Catalysed by homoserine kinase: HUE88_09050.
Step 7: O-Phospho-L-homoserine => L-Cystathionine. Reaction R13363. No gene is listed for this step.
Step 8: L-Cystathionine => L-Homocysteine. L-Cystathionine + H2O <=> L-Homocysteine + Ammonia + Pyruvate (R01286, EC 4.4.1.13). Catalysed by cysteine-S-conjugate beta-lyase: HUE88_10585.
Step 9: L-Homocysteine => L-Methionine. 5-Methyltetrahydrofolate + L-Homocysteine <=> Tetrahydrofolate + L-Methionine (R00946, EC 2.1.1.13). Catalysed by 5-methyltetrahydrofolate--homocysteine methyltransferase: metH (HUE88_13355).

Reaction sequence 3 (genes listed for only part of it)
Step 1: L-Methionine => S-Adenosyl-L-methionine. Orthophosphate + Diphosphate + S-Adenosyl-L-methionine <=> ATP + L-Methionine + H2O (R00177, EC 2.5.1.6). Catalysed by S-adenosylmethionine synthetase: HUE88_01585, HUE88_02935.
Step 2: S-Adenosyl-L-methionine => S-Adenosyl-L-homocysteine. S-Adenosyl-L-methionine + DNA cytosine <=> S-Adenosyl-L-homocysteine + 5-Methylcytosine in DNA (R04858, EC 2.1.1.37). Catalysed by DNA (cytosine-5)-methyltransferase 1: HUE88_01955.
Step 3: S-Adenosyl-L-homocysteine => L-Homocysteine. Reaction R00192. No gene is listed for this step.
Step 4: L-Serine + L-Homocysteine => L-Cystathionine. Reaction R01290. No gene is listed for this step.

Further reactions
* S-Adenosylmethioninamine => 5'-Methylthioadenosine. S-Adenosylmethioninamine + Putrescine <=> 5'-Methylthioadenosine + Spermidine (R01920, EC 2.5.1.16). Catalysed by spermidine synthase: HUE88_13425.
* 5'-Methylthioadenosine => 5-Methylthio-D-ribose. 5'-Methylthioadenosine + H2O <=> Adenine + 5-Methylthio-D-ribose (R01401, EC 3.2.2.9). Catalysed by adenosylhomocysteine/aminodeoxyfutalosine nucleosidase: HUE88_03735.
* 5-Methylthio-D-ribose => S-Methyl-5-thio-D-ribose 1-phosphate. ATP + 5-Methylthio-D-ribose <=> ADP + S-Methyl-5-thio-D-ribose 1-phosphate (R04143, EC 2.7.1.100). Catalysed by 5-methylthioribose kinase: mtnK (HUE88_00815).
* 5'-Methylthioadenosine => S-Methyl-5-thio-D-ribose 1-phosphate. 5'-Methylthioadenosine + Orthophosphate <=> Adenine + S-Methyl-5-thio-D-ribose 1-phosphate (R01402, EC 2.4.2.28). Catalysed by purine-nucleoside/S-methyl-5'-thioadenosine phosphorylase / adenosine deaminase: pgeF (HUE88_10595).
* S-Methyl-5-thio-D-ribose 1-phosphate <=> S-Methyl-5-thio-D-ribulose 1-phosphate (R04420, EC 5.3.1.23). Catalysed by methylthioribose-1-phosphate isomerase: mtnA (HUE88_00820).
* S-Adenosyl-L-homocysteine => S-Ribosyl-L-homocysteine. S-Adenosyl-L-homocysteine + H2O <=> S-Ribosyl-L-homocysteine + Adenine (R00194, EC 3.2.2.9). Catalysed by adenosylhomocysteine/aminodeoxyfutalosine nucleosidase: HUE88_03735.
* S-Ribosyl-L-homocysteine => L-Homocysteine. S-Ribosyl-L-homocysteine <=> (S)-4,5-Dihydroxypentane-2,3-dione + L-Homocysteine (R01291, EC 4.4.1.21). Catalysed by S-ribosylhomocysteine lyase: luxS (HUE88_12565).
* Methanethiol => L-Methionine. O-Acetyl-L-homoserine + Methanethiol <=> L-Methionine + Acetate (R00651, EC 2.5.1.49). Catalysed by O-acetylhomoserine (thiol)-lyase: HUE88_08475.
* L-Homoserine => O-Acetyl-L-homoserine. Acetyl-CoA + L-Homoserine <=> CoA + O-Acetyl-L-homoserine (R01776, EC 2.3.1.31). Catalysed by homoserine O-acetyltransferase/O-succinyltransferase: HUE88_08480.
* O-Acetyl-L-homoserine => L-Homocysteine. O-Acetyl-L-homoserine + Hydrogen sulfide <=> L-Homocysteine + Acetate (R01287, EC 2.5.1.49). Catalysed by O-acetylhomoserine (thiol)-lyase: HUE88_08475.
* O-Acetyl-L-homoserine => L-Homocysteine. O-Acetyl-L-homoserine + Thiosulfate + Thioredoxin + H+ <=> L-Homocysteine + Sulfite + Thioredoxin disulfide + Acetate (R02026). Catalysed by O-acetylhomoserine (thiol)-lyase: HUE88_08475.
* 2-Oxobutanoate <=> (S)-2-Aminobutanoate. (S)-2-Aminobutanoate + 2-Oxoglutarate <=> 2-Oxobutanoate + L-Glutamate (R10991, EC 2.6.1.42). Catalysed by branched-chain amino acid aminotransferase: HUE88_12175.
* L-Cysteine <=> Pyruvate. L-Cysteine + H2O <=> Hydrogen sulfide + Pyruvate + Ammonia (R00782, EC 4.4.1.13). Catalysed by cysteine-S-conjugate beta-lyase: HUE88_10585.
* 3-Sulfino-L-alanine => 3-Sulfinylpyruvate. 3-Sulfino-L-alanine + 2-Oxoglutarate <=> 3-Sulfinylpyruvate + L-Glutamate (R02619, EC 2.6.1.1). Catalysed by aspartate aminotransferase: HUE88_06175.
* L-Cysteine <=> Mercaptopyruvate. L-Cysteine + 2-Oxoglutarate <=> Mercaptopyruvate + Glutamate (R00896, EC 2.6.1.1). Catalysed by aspartate aminotransferase: HUE88_06175.
* L-Cysteate <=> 3-Sulfopyruvate. L-Cysteate + 2-Oxoglutarate <=> 3-Sulfopyruvate + L-Glutamate (R02433, EC 2.6.1.1). Catalysed by aspartate aminotransferase: HUE88_06175.
* L-Cystine => Thiocysteine. L-Cystine + H2O <=> Pyruvate + Ammonia + Thiocysteine (R02408, EC 4.4.1.13). Catalysed by cysteine-S-conjugate beta-lyase: HUE88_10585.
* 3-Phosphonooxypyruvate <=> 3-Phospho-D-glycerate. 3-Phospho-D-glycerate + NAD+ <=> 3-Phosphonooxypyruvate + NADH + H+ (R01513, EC 1.1.1.95). Catalysed by D-3-phosphoglycerate dehydrogenase / 2-oxoglutarate reductase: HUE88_07940.
* O-Phospho-L-serine => L-Cysteine. O-Phospho-L-serine + Hydrogen sulfide <=> L-Cysteine + Orthophosphate (R07274, EC 2.5.1.47). Catalysed by cysteine synthase: cysK.
* (2R)-3-Sulfolactate <=> 3-Sulfopyruvate. (2R)-3-Sulfolactate + NAD+ <=> 3-Sulfopyruvate + NADH + H+ (R07136, EC 1.1.1.37). Catalysed by malate dehydrogenase: mdh (HUE88_06285).

Name of this pathway: Cysteine and methionine metabolism - Candidatus Sulfurimonas baltica
KEGG pathway sbal00270
Class: Metabolism > Amino acid metabolism

Cysteine and methionine are sulfur-containing amino acids. Cysteine is synthesized from serine through different pathways in different organism groups. In bacteria and plants, cysteine is converted from serine (via acetylserine) by transfer of hydrogen sulfide. In animals, methionine-derived homocysteine is used as sulfur source and its condensation product with serine (cystathionine) is converted to cysteine. Cysteine is metabolized to pyruvate in multiple routes. Methionine is an essential amino acid, which animals cannot synthesize. In bacteria and plants, methionine is synthesized from aspartate. S-Adenosylmethionine (SAM), synthesized from methionine and ATP, is a methyl group donor in many important transfer reactions including DNA methylation for regulation of gene expression. SAM may also be used to regenerate methionine in the methionine salvage pathway.

Modules complete in this genome
* Cysteine biosynthesis, serine => cysteine (M00021)
